MapMan bin: 5 > 2 > 2 > 2 > 1
Species: Solanum tuberosum
Database: MapMan bin assignment (Mercator4 v7, UniTato)
Identifier: 5.2.2.2.1
Parent bin: 5 > 2 > 2 > 2

Genes assigned to this bin (5):
Soltu.DM.03G036770, Soltu.DM.06G022380, Soltu.DM.06G030040, Soltu.DM.07G012280, Soltu.DM.11G021130
